Erythritol degradation in Bradyrhizobium archetypum

Class: Carbohydrate metabolism. Proteins placed by automatic annotation (unreviewed entries).

Member: L-erythrulose-1-phosphate isomerase (EC 5.3.1.33). Genes: tpiA (HCN50_29160, A0A7Y4H9Q7)
  L-erythrulose 1-phosphate = D-erythrulose 4-phosphate [RHEA:49588]
